Mismatch repair - Tautonia plasticadhaerens
KEGG pathway tpla03430
Organism: Tautonia plasticadhaerens (Prokaryotes > Bacteria > Planctomycetota > Tautonia)
Projected from a reference pathway through KEGG orthologs, so not all of it need apply to this organism.
Class: Genetic Information Processing > Replication and repair

DNA mismatch repair (MMR) is a highly conserved biological pathway that plays a key role in maintaining genomic stability. MMR corrects DNA mismatches generated during DNA replication, thereby preventing mutations from becoming permanent in dividing cells. MMR also suppresses homologous recombination and was recently shown to play a role in DNA damage signaling. Defects in MMR are associated with genome-wide instability, predisposition to certain types of cancer including HNPCC, resistance to certain chemotherapeutic agents, and abnormalities in meiosis and sterility in mammalian systems. The Escherichia coli MMR pathway has been extensively studied and is well characterized. In E. coli, the mismatch-activated MutS-MutL-ATP complex licenses MutH to incise the nearest unmethylated GATC sequence. UvrD and an exonuclease generate a gap. This gap is filled by pol III and DNA ligase. The GATC sites are then methylated by Dam. Several human MMR proteins have been identified based on their homology to E. coli MMR proteins. These include human homologs of MutS and MutL. Although E. coli MutS and MutL proteins are homodimers, human MutS and MutL homologs are heterodimers. The role of hemimethylated dGATC sites as a signal for strand discrimination is not conserved from E. coli to human. Human MMR is presumed to be nick-directed in vivo, and is thought to discriminate daughter and template strands using a strand-specific nick.

Genes:
* ligA (ElP_19420): DNA ligase (NAD+) [K01972; EC 6.5.1.2]
* dnaE (ElP_27250): DNA polymerase III subunit alpha [K02337; EC 2.7.7.7]
* dnaN_2 (ElP_68940): DNA polymerase III subunit beta [K02338; EC 2.7.7.7]
* ElP_21730: DNA polymerase III subunit delta [K02340; EC 2.7.7.7]
* dnaX_2 (ElP_22340): DNA polymerase III subunit delta' [K02341; EC 2.7.7.7]
* polC_2 (ElP_58930): DNA polymerase III subunit epsilon [K02342; EC 2.7.7.7]
* dnaX_1 (ElP_07560): DNA polymerase III subunit gamma/tau [K02343; EC 2.7.7.7]
* ssb (ElP_10130): single-strand DNA-binding protein [K03111]
* mutS (ElP_43890): DNA mismatch repair protein MutS [K03555]
* mutL (ElP_17520): DNA mismatch repair protein MutL [K03572]
* xseA (ElP_66550): exodeoxyribonuclease VII large subunit [K03601; EC 3.1.11.6]
* xseB (ElP_66560): exodeoxyribonuclease VII small subunit [K03602; EC 3.1.11.6]
* pcrA_1 (ElP_52310): ATP-dependent DNA helicase UvrD/PcrA/SRS2 [K03657; EC 5.6.2.4]
* pcrA_3 (ElP_64200): ATP-dependent DNA helicase UvrD/PcrA/SRS2 [K03657; EC 5.6.2.4]
* dam (ElP_36160): DNA adenine methylase [K06223; EC 2.1.1.72]
* dpnM (ElP_49130): DNA adenine methylase [K06223; EC 2.1.1.72]
* recJ (ElP_50160): single-stranded-DNA-specific exonuclease [K07462; EC 3.1.-.-]
